A KEGG organism pathway
Organism: Allorhizobium ampelinum (Prokaryotes > Bacteria > Alphaproteobacteria > Allorhizobium)
Projected from a reference pathway through KEGG orthologs, so not all of it need apply to this organism.

[Genes]
* Avi_5411: beta-galactosidase [K01190; EC 3.2.1.23]
* Avi_6251: beta-N-acetylhexosaminidase [K12373; EC 3.2.1.52]
* Avi_5578: alpha-mannosidase [K01191; EC 3.2.1.24]
* Avi_7334: alpha-D-mannosidase [K01191; EC 3.2.1.24]
* Avi_7446: alpha-D-mannosidase [K01191; EC 3.2.1.24]
* Avi_6019: mannosidase [K01192; EC 3.2.1.25]
* manA (Avi_2405): beta-mannosidase precursor [K01192; EC 3.2.1.25]
* Avi_5141: conserved hypothetical protein [K15923; EC 3.2.1.51]

This pathway is Other glycan degradation - Allorhizobium ampelinum.
KEGG pathway avi00511
Class: Metabolism > Glycan biosynthesis and metabolism
